A KEGG organism pathway
Organism: Candidatus Ruthia endofausta (Prokaryotes > Bacteria > other Gammaproteobacteria > Ruthturnera)
The steps and any description are KEGG's general ones. This genome's genes are matched to them by orthology.

Reactions
D-Tagatose 6-phosphate <=> D-Tagatose 1,6-bisphosphate. D-Tagatose 6-phosphate + ATP <=> D-Tagatose 1,6-bisphosphate + ADP (R03236, EC 2.7.1.11). Catalysed by ATP-dependent phosphofructokinase / diphosphate-dependent phosphofructokinase: HUE58_06230.
D-Glucose 1-phosphate <=> UDP-glucose. UTP + D-Glucose 1-phosphate <=> Diphosphate + UDP-glucose (R00289, EC 2.7.7.9). Catalysed by UTP--glucose-1-phosphate uridylyltransferase: galU (HUE58_04515).
D-Glucose 1-phosphate <=> alpha-D-Glucose 6-phosphate (R00959, EC 5.4.2.2). Catalysed by phosphomannomutase / phosphoglucomutase: HUE58_01865.

This pathway is Galactose metabolism - Candidatus Ruthia endofausta.
KEGG pathway reo00052
Class: Metabolism > Carbohydrate metabolism
